Glycoprotein hormones

Organism: Mus musculus
Source: Reactome R-MMU-209822

Inferred computationally, by protein orthology, from the curated human pathway; names of forms and residue numbers follow that pathway's proteins.

PMID: 6267989, 6286817

Part of: Peptide hormone biosynthesis

Steps (the source gives no order):

Step 1: Follitropin is a heterodimer
CGA {glycosylated residue at 76, glycosylated residue at 102} + FSHB -> Follitropin
Takes place in: extracellular region
Activated by: ACTIV
Negative regulators: INHIB
Where:
  Follitropin = complex of CGA {glycosylated residue at 76, glycosylated residue at 102}, FSHB
  ACTIV = any of homoINHB, heteroINHB
  homoINHB = any of INHBA dimer, INHBB dimer, INHBC dimer, INHBE dimer
  INHBA dimer = complex of 2 INHBA
  INHBB dimer = complex of 2 INHBB
  INHBC dimer = complex of 2 INHBC
  INHBE dimer = complex of 2 INHBE
  heteroINHB = complex of 2 INHBs
  INHBs = any of INHBA, INHBB, INHBC, INHBE
  INHIB = complex of INHA, INHBs
PMID: 16885530, 6774759

Step 2: Luteinizing hormone is a heterodimer
CGA {glycosylated residue at 76, glycosylated residue at 102} + LHB {glycosylated residue at 50} -> glyco-Lutropin
Takes place in: extracellular region
Where:
  glyco-Lutropin = complex of CGA {glycosylated residue at 76, glycosylated residue at 102}, LHB {glycosylated residue at 50}
PMID: 1191677, 16527410
Leads on, in another pathway, to: CHST8 transfers SO4(2-) from PAPS to glyco-Lutropin (in Reactions specific to the complex N-glycan synthesis pathway)

Step 3: CGA and CGB3 bind to form Human chorionic gonadotropin (hCG)
Lhb + CGA {glycosylated residue at 76, glycosylated residue at 102} -> Gonadotropin
Takes place in: extracellular region
Where:
  Gonadotropin = complex of Lhb, CGA {glycosylated residue at 76, glycosylated residue at 102}
PMID: 16123088, 1688430

Step 4: Thyrotropin is a heterodimer
CGA {glycosylated residue at 76, glycosylated residue at 102} + TSHB -> Thyrotropin
Takes place in: extracellular region
Where:
  Thyrotropin = complex of CGA {glycosylated residue at 76, glycosylated residue at 102}, TSHB
PMID: 7215288

Genes (9): Cga, Fshb, Inha, Inhba, Inhbb, Inhbc, Inhbe, Lhb, Tshb